Jcr4S05837.30 targets (part 2 of 3)
Jatropha curcas, PlantRegMap

Method: promoter scan with the factor's binding motif, no further support

Genes with the motif in their promoter, continued:
Jcr4S00816.100, Jcr4S17222.30, Jcr4S07321.20, Jcr4S00326.90, Jcr4S08137.20, Jcr4S24243.10, Jcr4S23824.10, Jcr4S00502.100, Jcr4S19118.10, Jcr4S11461.10, Jcr4U28854.10, Jcr4S02947.50, Jcr4U29165.10, Jcr4U38708.10, Jcr4S00080.10, Jcr4S27030.10, Jcr4S17027.10, Jcr4S09705.40, Jcr4S01592.10, Jcr4S28231.10, Jcr4S08126.50, Jcr4S02534.10, Jcr4S09797.20, Jcr4S28183.10, Jcr4S00552.150,
Jcr4S01115.20, Jcr4S25980.10, Jcr4S20661.10, Jcr4S00149.30, Jcr4S01580.20, Jcr4S00090.90, Jcr4S03752.10, Jcr4S13719.40, Jcr4S18677.10, Jcr4S08377.30, Jcr4S01234.40, Jcr4S05718.30, Jcr4U33225.10, Jcr4S00299.50, Jcr4U29031.20, Jcr4S00049.190, Jcr4S24993.30, Jcr4S00907.20, Jcr4S01946.40, Jcr4S04091.30, Jcr4S00271.50, Jcr4S00686.60, Jcr4S03564.10, Jcr4S01365.40, Jcr4S16302.20,
Jcr4S01994.80, Jcr4S01121.70, Jcr4S01143.10, Jcr4S02674.60, Jcr4S00021.350, Jcr4S02621.10, Jcr4S01112.40, Jcr4S08546.20, Jcr4S13113.30, Jcr4S00466.130, Jcr4S11081.10, Jcr4S08518.10, Jcr4S02860.20, Jcr4S09713.20, Jcr4S04722.30, Jcr4S20675.10, Jcr4S00058.30, Jcr4S00100.220, Jcr4S28490.10, Jcr4S04797.10, Jcr4S06285.10, Jcr4S10975.20, Jcr4U31240.20, Jcr4S00631.30, Jcr4S00544.40,
Jcr4S01772.70, Jcr4S01908.10, Jcr4S03735.10, Jcr4U32128.20, Jcr4S04264.30, Jcr4S03420.60, Jcr4S05669.10, Jcr4S01427.10, Jcr4S07480.20, Jcr4S21137.10, Jcr4U33523.10, Jcr4S21462.50, Jcr4S11438.50, Jcr4U29822.20, Jcr4S13849.20, Jcr4S08550.20, Jcr4S00679.110, Jcr4S15102.10, Jcr4S17036.10, Jcr4S20789.10, Jcr4S04230.60, Jcr4S18666.10, Jcr4S02665.10, Jcr4S27919.10, Jcr4U32635.10,
Jcr4S00580.80, Jcr4S03246.40, Jcr4S11445.10, Jcr4S02140.30, Jcr4S25441.20, Jcr4S25853.20, Jcr4S00489.40, Jcr4S09894.10, Jcr4S07225.30, Jcr4S00699.10, Jcr4S00256.20, Jcr4S00027.210, Jcr4S03105.10, Jcr4U33352.10, Jcr4S15588.10, Jcr4S00415.40, Jcr4S10050.30, Jcr4S05806.10, Jcr4S06524.20, Jcr4U32520.10, Jcr4S00531.10, Jcr4S00939.10, Jcr4S19421.10, Jcr4S18856.20, Jcr4S13063.50,
Jcr4S02690.20, Jcr4S05593.40, Jcr4S00599.50, Jcr4S12483.10, Jcr4S00721.40, Jcr4S04358.10, Jcr4S01680.10, Jcr4S01288.50, Jcr4U38190.10, Jcr4S00168.10, Jcr4S03332.20, Jcr4U34362.10, Jcr4S25694.20, Jcr4S00891.90, Jcr4S00396.40, Jcr4S09175.20, Jcr4S00898.50, Jcr4S06137.10, Jcr4S02923.30, Jcr4S26674.10, Jcr4S08331.30, Jcr4S28533.10, Jcr4S04166.30, Jcr4S12750.20, Jcr4S26925.20,
Jcr4S21299.10, Jcr4S14212.10, Jcr4S06852.20, Jcr4S16368.10, Jcr4S28210.10, Jcr4S16797.10, Jcr4S01749.30, Jcr4S02541.50, Jcr4S00229.20, Jcr4S08567.10, Jcr4S00006.200, Jcr4U30891.10, Jcr4S05699.10, Jcr4S18671.20, Jcr4S00103.70, Jcr4S10916.10, Jcr4S20097.10, Jcr4S23656.10, Jcr4S01023.40, Jcr4S03520.30, Jcr4S00402.50, Jcr4U30668.10, Jcr4S03384.30, Jcr4S11844.20, Jcr4U29901.10,
Jcr4S14475.20, Jcr4S02830.10, Jcr4S14768.10, Jcr4S01270.50, Jcr4S03308.20, Jcr4S00514.150, Jcr4S05451.40, Jcr4S04437.20, Jcr4S00122.200, Jcr4S01319.20, Jcr4S22524.10, Jcr4S00205.40, Jcr4S14422.30, Jcr4S07200.10, Jcr4U30500.10, Jcr4S00007.270, Jcr4U29207.10, Jcr4S13088.50, Jcr4S01485.10, Jcr4S00003.210, Jcr4S02864.40, Jcr4S06589.10, Jcr4S01689.10, Jcr4S01610.10, Jcr4S00079.30,
Jcr4S00273.100, Jcr4S00215.60, Jcr4S00969.60, Jcr4U29348.10, Jcr4S01999.10, Jcr4S00842.10, Jcr4S24814.10, Jcr4S19844.10, Jcr4S13182.20, Jcr4S11804.10, Jcr4S09807.10, Jcr4S07315.10, Jcr4S02270.30, Jcr4S05047.30, Jcr4S00307.10, Jcr4S08004.20, Jcr4S04450.40, Jcr4S12966.20, Jcr4S27917.20, Jcr4S00328.130, Jcr4S11643.10, Jcr4S00386.40, Jcr4S07809.10, Jcr4S23215.10, Jcr4S06264.40,
Jcr4S13775.10, Jcr4S28032.10, Jcr4S01880.30, Jcr4S01465.30, Jcr4S04071.10, Jcr4S05803.20, Jcr4S02589.20, Jcr4S19702.10, Jcr4S18199.10, Jcr4S00002.130, Jcr4S25893.20, Jcr4U31363.10, Jcr4S28536.30, Jcr4S00967.30, Jcr4S16375.10, Jcr4S05343.10, Jcr4S01853.40, Jcr4S23559.10, Jcr4U29476.10, Jcr4S01352.10, Jcr4U29599.10, Jcr4S09366.10, Jcr4S22827.10, Jcr4S04819.10, Jcr4U28813.10,
Jcr4U29031.30, Jcr4S26582.20, Jcr4S27393.10, Jcr4S06415.10, Jcr4S03109.30, Jcr4S16863.30, Jcr4S10347.20, Jcr4U38769.10, Jcr4S13171.10, Jcr4U30813.20, Jcr4S02294.20, Jcr4S00579.20, Jcr4S19256.20, Jcr4S09196.20, Jcr4S06081.40, Jcr4S07112.10, Jcr4S19024.10, Jcr4S12865.20, Jcr4S00008.180, Jcr4S01213.50, Jcr4S26812.10, Jcr4S03737.20, Jcr4S01944.90, Jcr4S07677.10, Jcr4S05308.50,
Jcr4S00158.30, Jcr4U30584.10, Jcr4S00888.10, Jcr4S03882.30, Jcr4S20365.20, Jcr4S01813.40, Jcr4S01188.20, Jcr4U31614.10, Jcr4S04281.40, Jcr4U30932.10, Jcr4S00770.120, Jcr4S00079.130, Jcr4U34994.10, Jcr4S21168.40, Jcr4S10753.10, Jcr4S04168.30, Jcr4S02780.20, Jcr4S12776.10, Jcr4S09826.10, Jcr4S08355.40, Jcr4S27940.10, Jcr4S08258.20, Jcr4S02190.60, Jcr4S04300.10, Jcr4S03221.10,
Jcr4S01763.60, Jcr4S02139.50, Jcr4U31565.10, Jcr4S03762.40, Jcr4S01052.40, Jcr4S17664.20, Jcr4S03266.20, Jcr4S00024.150, Jcr4S09394.10, Jcr4S00216.10, Jcr4S24812.10, Jcr4S10586.20, Jcr4S15729.10, Jcr4S14407.10, Jcr4U34850.10, Jcr4S18336.20, Jcr4S00655.90, Jcr4S18511.10, Jcr4S02083.10, Jcr4S06972.30, Jcr4S01060.60, Jcr4S02107.30, Jcr4S00159.60, Jcr4S06088.20, Jcr4S03687.10,
Jcr4U31028.20, Jcr4U29273.10, Jcr4S01313.20, Jcr4U32245.10, Jcr4S21042.10, Jcr4S01215.30, Jcr4S08408.10, Jcr4S00504.80, Jcr4S01764.50, Jcr4S20158.30, Jcr4S11117.10, Jcr4S02187.20, Jcr4S00529.100, Jcr4U29884.10, Jcr4S03857.10, Jcr4S15928.20, Jcr4S05205.10, Jcr4S09576.50, Jcr4S02470.20, Jcr4U35954.10, Jcr4S00576.40, Jcr4S01777.10, Jcr4S00619.60, Jcr4S19485.10, Jcr4S06942.10,
Jcr4S19741.10, Jcr4S04215.40, Jcr4S27921.10, Jcr4S16616.10, Jcr4S09389.20, Jcr4S06256.40, Jcr4U34373.10, Jcr4S00070.30, Jcr4S03847.40, Jcr4S26767.10, Jcr4S00616.40, Jcr4S15322.10, Jcr4S01183.60, Jcr4S00154.10, Jcr4U29620.10, Jcr4S03384.60, Jcr4S04854.20, Jcr4S00005.110, Jcr4S00012.50, Jcr4S04282.10, Jcr4S03233.40, Jcr4S24459.10, Jcr4S13810.20, Jcr4S05906.30, Jcr4S27197.10,
Jcr4S10818.10, Jcr4S20467.10, Jcr4S00545.80, Jcr4U31035.10, Jcr4S14868.20, Jcr4S05508.10, Jcr4U29702.10, Jcr4S06181.20, Jcr4S01820.30, Jcr4S27908.10, Jcr4S16348.10, Jcr4S03392.10, Jcr4S20271.10, Jcr4S16651.20, Jcr4S11172.10, Jcr4S01655.10, Jcr4S08819.10, Jcr4S08369.20, Jcr4S04722.20, Jcr4S04275.10, Jcr4U31109.20, Jcr4S16026.20, Jcr4S20049.20, Jcr4S26056.10, Jcr4S08193.20,
Jcr4S09689.30, Jcr4S01954.40, Jcr4S20229.20, Jcr4S00628.110, Jcr4S18086.10, Jcr4S11006.10, Jcr4S09456.10, Jcr4S01646.30, Jcr4U32316.10, Jcr4U34649.10, Jcr4S17047.10, Jcr4S26871.10, Jcr4S13352.20, Jcr4S15744.10, Jcr4S19260.10, Jcr4S00043.150, Jcr4S00075.130, Jcr4S08307.10, Jcr4S11886.30, Jcr4S00096.170, Jcr4S13171.20, Jcr4S00033.240, Jcr4S20348.40, Jcr4S12511.10, Jcr4S10011.10,
Jcr4S24810.20, Jcr4S01326.30, Jcr4S28260.20, Jcr4S02826.50, Jcr4S01136.50, Jcr4S01612.40, Jcr4S03128.10, Jcr4S00712.150, Jcr4S00167.190, Jcr4S00899.20, Jcr4S14520.20, Jcr4S00632.10, Jcr4S02463.20, Jcr4S00481.60, Jcr4S13891.10, Jcr4S12523.10, Jcr4S08087.20, Jcr4S03448.30, Jcr4S01221.130, Jcr4S11506.10, Jcr4S02189.40, Jcr4U31212.10, Jcr4S03336.20, Jcr4U30318.10, Jcr4S13850.10,
Jcr4S01169.40, Jcr4S09414.10, Jcr4S20682.10, Jcr4S09442.50, Jcr4S13334.10, Jcr4S20118.20, Jcr4S01835.10, Jcr4S21465.30, Jcr4S01651.70, Jcr4S23701.10, Jcr4S06440.10, Jcr4S02751.70, Jcr4S15232.20, Jcr4S00945.70, Jcr4S00602.100, Jcr4S06592.40, Jcr4S09371.30, Jcr4S03985.10, Jcr4U31606.20, Jcr4U37489.10, Jcr4S01901.50, Jcr4S00032.50, Jcr4S00642.60, Jcr4S04655.10, Jcr4S25865.20,
Jcr4S10106.10, Jcr4S01230.40, Jcr4S28321.20, Jcr4S00844.20, Jcr4S20231.20, Jcr4S07733.10, Jcr4U37988.10, Jcr4S00700.70, Jcr4S12031.10, Jcr4S06209.10, Jcr4S06827.20, Jcr4S10971.20, Jcr4S00431.30, Jcr4S09343.10, Jcr4S03691.10, Jcr4S03959.50, Jcr4S06658.30, Jcr4S10618.10, Jcr4S07674.10, Jcr4S03284.30, Jcr4S17787.10, Jcr4S02166.10, Jcr4S01266.60, Jcr4S08738.10, Jcr4S03384.70,
Jcr4S00200.30, Jcr4S01008.90, Jcr4S00047.50, Jcr4S05513.10, Jcr4S22234.10, Jcr4S00528.40, Jcr4S11507.30, Jcr4S00562.20, Jcr4S25987.20, Jcr4S12597.10, Jcr4S16566.20, Jcr4S20775.10, Jcr4S01570.20, Jcr4S03600.60, Jcr4S05715.20, Jcr4S00002.140, Jcr4S02414.40, Jcr4S13647.60, Jcr4S01422.50, Jcr4U30653.10, Jcr4S03957.30, Jcr4S08278.10, Jcr4S02615.30, Jcr4S00306.110, Jcr4S16920.10,
Jcr4S00835.30, Jcr4S00893.40, Jcr4S15497.10, Jcr4S01614.20, Jcr4S20875.10, Jcr4U34590.10, Jcr4U33264.10, Jcr4S00031.210, Jcr4S15981.10, Jcr4S16034.30, Jcr4S03311.10, Jcr4S27876.30, Jcr4S24719.20, Jcr4U30831.10, Jcr4S00040.10, Jcr4S15914.10, Jcr4S07657.20, Jcr4U31088.30, Jcr4S01921.30, Jcr4S18633.10, Jcr4S18572.10, Jcr4S26002.10, Jcr4U31689.10, Jcr4S02124.10, Jcr4S19371.10,
Jcr4S00285.110, Jcr4S16181.10, Jcr4S05728.20, Jcr4S07572.10, Jcr4S10200.20, Jcr4S20831.20, Jcr4S10361.10, Jcr4S02483.10, Jcr4S26364.10, Jcr4S00528.30, Jcr4U33497.10, Jcr4S00647.160, Jcr4S03342.80, Jcr4S00670.110, Jcr4U29179.30, Jcr4S01375.30, Jcr4S08340.30, Jcr4U29214.10, Jcr4S10928.50, Jcr4S28117.10, Jcr4S10290.20, Jcr4S26845.20, Jcr4S20932.20, Jcr4S11929.20, Jcr4S17047.20,
Jcr4S08000.10, Jcr4S05612.30, Jcr4S02441.10, Jcr4S25948.10, Jcr4S03916.20, Jcr4S04797.30, Jcr4S03746.70, Jcr4S13554.10, Jcr4S08310.10, Jcr4S01590.150, Jcr4U34375.10, Jcr4S01331.60, Jcr4S01653.60, Jcr4S06049.20, Jcr4U29709.10, Jcr4S07263.30, Jcr4S28652.30, Jcr4U30393.10, Jcr4S06534.10, Jcr4S26918.10, Jcr4S00367.70, Jcr4S01602.20, Jcr4S01269.70, Jcr4S00008.260, Jcr4U29353.30,
Jcr4S01276.90, Jcr4S00675.40, Jcr4S16897.10, Jcr4S01697.50, Jcr4U30066.10, Jcr4S27235.10, Jcr4S10519.50, Jcr4S00066.40, Jcr4S00175.90, Jcr4S04312.10, Jcr4U28978.30, Jcr4S09457.20, Jcr4S03147.20, Jcr4S01675.30, Jcr4S11255.10, Jcr4S07011.30, Jcr4S00541.10, Jcr4S19698.30, Jcr4S00092.20, Jcr4S06351.40, Jcr4S06796.10, Jcr4S19966.10, Jcr4S03342.60, Jcr4S05620.10, Jcr4S02411.20,
Jcr4S04307.30, Jcr4S05714.10, Jcr4S00117.190, Jcr4S13020.20, Jcr4U30127.10, Jcr4U36438.10, Jcr4S00593.110, Jcr4S09864.60, Jcr4S00991.40, Jcr4S00435.20, Jcr4S01414.80, Jcr4S08370.20, Jcr4S00998.50, Jcr4S14705.10, Jcr4S04064.20, Jcr4S01503.10, Jcr4S16574.10, Jcr4S06985.20, Jcr4S04458.20, Jcr4S11225.10, Jcr4S19245.10, Jcr4S13141.20, Jcr4S19367.10, Jcr4S03634.30, Jcr4S01508.40,
Jcr4S00059.80, Jcr4U28802.10, Jcr4S12756.10, Jcr4S06631.10, Jcr4S04128.10, Jcr4U31011.30, Jcr4S04323.10, Jcr4S00346.70, Jcr4S02510.20, Jcr4S05784.30, Jcr4S15569.10, Jcr4S05238.30, Jcr4S04079.50, Jcr4U33237.10, Jcr4S08040.20, Jcr4S16908.20, Jcr4S02898.80, Jcr4S00105.200, Jcr4S02178.10, Jcr4S09101.10, Jcr4S00377.60, Jcr4S26937.20, Jcr4S15883.50, Jcr4S02664.20, Jcr4S00007.260,
Jcr4S11115.10, Jcr4U34970.10, Jcr4S01858.40, Jcr4U29923.10, Jcr4S02014.10, Jcr4S00009.90, Jcr4S09396.10, Jcr4U35770.10, Jcr4S08267.40, Jcr4S24936.10, Jcr4S01941.40, Jcr4S00505.50, Jcr4S03892.40, Jcr4S10216.20, Jcr4S01518.30, Jcr4S01813.50, Jcr4S20969.20, Jcr4S01423.30, Jcr4S28608.10, Jcr4S00002.290, Jcr4S26865.20, Jcr4S00610.150, Jcr4S02437.10, Jcr4S01996.20, Jcr4S02859.10,
Jcr4S03458.30, Jcr4S02734.70, Jcr4S00241.40, Jcr4S00489.100, Jcr4S06632.40, Jcr4U36319.10, Jcr4S24228.10, Jcr4S27058.10, Jcr4S10132.30, Jcr4U33836.10, Jcr4S07928.10, Jcr4S19905.10, Jcr4S12827.10, Jcr4S15639.20, Jcr4S28422.40, Jcr4S06252.30, Jcr4S07052.10, Jcr4S00944.10, Jcr4S00021.120, Jcr4S01663.10, Jcr4S20142.20, Jcr4S13316.10, Jcr4S00208.190, Jcr4S00091.80, Jcr4U37815.10,
Jcr4S01679.50, Jcr4S00345.80, Jcr4S07014.50, Jcr4S10050.20, Jcr4S00472.140, Jcr4S00367.80, Jcr4S03107.10, Jcr4S00004.140, Jcr4S08093.10, Jcr4S17864.10, Jcr4S00038.160, Jcr4S11872.10, Jcr4S06797.10, Jcr4S06478.20, Jcr4S27299.10, Jcr4S00106.120, Jcr4S00608.90, Jcr4S00524.140, Jcr4U30916.20, Jcr4U32071.10, Jcr4S00811.120, Jcr4S08942.20, Jcr4S27783.20, Jcr4S11097.10, Jcr4S04808.10,
Jcr4S04853.10, Jcr4S00007.330, Jcr4S27099.30, Jcr4S06612.20, Jcr4S03058.30, Jcr4S27365.20, Jcr4S08963.70, Jcr4S00067.210, Jcr4S08473.40, Jcr4S08978.10, Jcr4U30916.10, Jcr4S00262.80, Jcr4S26080.20, Jcr4S21583.10, Jcr4S18039.10, Jcr4S19264.20, Jcr4S20916.20, Jcr4S05251.10, Jcr4S07191.10, Jcr4S00488.50, Jcr4U31937.10, Jcr4S00073.30, Jcr4S15180.10, Jcr4S08774.10, Jcr4S05976.70,
Jcr4S02227.10, Jcr4S05755.30, Jcr4S00005.180, Jcr4U30075.10, Jcr4S11203.20, Jcr4U34133.10, Jcr4S00152.50, Jcr4S15883.40, Jcr4S15841.10, Jcr4S00019.60, Jcr4S00223.60, Jcr4S00345.10, Jcr4U29443.20, Jcr4S03102.10, Jcr4S13174.10, Jcr4S03475.10, Jcr4S01658.20, Jcr4S00065.190, Jcr4S14316.20, Jcr4S04913.40, Jcr4S01288.40, Jcr4S00745.120, Jcr4S00197.130, Jcr4S03190.40, Jcr4U34421.10,
Jcr4U34659.10, Jcr4U28937.10, Jcr4S04090.30, Jcr4S26544.10, Jcr4S21404.30, Jcr4U29911.20, Jcr4S07975.30, Jcr4S02438.10, Jcr4S01168.40, Jcr4S21550.20, Jcr4U32951.10, Jcr4U28797.10, Jcr4S00059.170, Jcr4S01847.20, Jcr4S00036.240, Jcr4U35315.10, Jcr4S00005.20, Jcr4S00067.40, Jcr4S00913.60, Jcr4S01269.40, Jcr4S00055.90, Jcr4S04012.10, Jcr4S14535.10, Jcr4S00543.100, Jcr4S22400.10,
Jcr4S06475.20, Jcr4S26127.10, Jcr4S08052.40, Jcr4S00770.180, Jcr4S05451.10, Jcr4S15943.30, Jcr4S04139.40, Jcr4S13851.30, Jcr4S14188.10, Jcr4S06718.40, Jcr4S09715.10, Jcr4U37252.10, Jcr4U30978.10, Jcr4S01214.80, Jcr4S00028.190, Jcr4S06240.10, Jcr4S02007.30, Jcr4S03780.30, Jcr4S01546.40, Jcr4S00091.170, Jcr4S03262.20, Jcr4S00520.50, Jcr4S00922.80, Jcr4S02592.40, Jcr4S28398.10,
Jcr4S00591.130, Jcr4S00067.50, Jcr4U37814.10, Jcr4S15774.40, Jcr4S00098.10, Jcr4S23328.10, Jcr4U38933.10, Jcr4U33343.10, Jcr4S11551.20, Jcr4S03140.50, Jcr4S03867.20, Jcr4S00904.50, Jcr4S26995.20, Jcr4S03516.20, Jcr4S06047.20, Jcr4S00387.180, Jcr4S14810.10, Jcr4S25753.10, Jcr4S00575.60, Jcr4U32676.10, Jcr4S17040.10, Jcr4S11953.10, Jcr4S01867.30, Jcr4S10549.10, Jcr4S00544.10,
Jcr4S08234.10, Jcr4S07621.10, Jcr4S02357.90, Jcr4S01692.30, Jcr4S03432.20, Jcr4S13516.20, Jcr4S19966.20, Jcr4S00198.30, Jcr4S06457.30, Jcr4S17524.10, Jcr4S04163.20, Jcr4S04391.10, Jcr4U30696.10, Jcr4S26238.10, Jcr4S20278.10, Jcr4S02364.20, Jcr4S05739.40, Jcr4S08357.40, Jcr4S19706.10, Jcr4S00002.340, Jcr4S00464.20, Jcr4S28543.10, Jcr4S08141.10, Jcr4U29208.10, Jcr4S07242.60,
Jcr4S01225.50, Jcr4S00401.50, Jcr4S00083.150, Jcr4S02084.50, Jcr4U34411.10, Jcr4S00009.10, Jcr4S00889.30, Jcr4U34309.10, Jcr4S17829.10, Jcr4S01794.20, Jcr4S16860.10, Jcr4S03486.30, Jcr4S14425.10, Jcr4S11824.20, Jcr4S10257.10, Jcr4S00279.130, Jcr4U34538.10, Jcr4S05657.10, Jcr4S11491.30, Jcr4S12896.10, Jcr4S26863.30, Jcr4S00300.150, Jcr4S01784.40, Jcr4S09831.30, Jcr4U34545.10,
Jcr4S02506.10, Jcr4S15989.10, Jcr4S00441.60, Jcr4S18378.20, Jcr4S15610.20, Jcr4S03996.20, Jcr4S03289.50, Jcr4S00208.160, Jcr4S05575.10, Jcr4S09319.20, Jcr4U30517.10, Jcr4S03478.50, Jcr4S02131.30, Jcr4S00868.20, Jcr4S02995.30, Jcr4S12780.10, Jcr4U29528.10, Jcr4S00002.230, Jcr4S04538.50, Jcr4S05379.30, Jcr4S24514.10, Jcr4S14437.10, Jcr4S00228.30, Jcr4U30654.20, Jcr4S13395.10,
Jcr4S07442.20, Jcr4S00260.20, Jcr4U29829.10, Jcr4S02480.20, Jcr4S04826.50, Jcr4S02654.10, Jcr4S00691.20, Jcr4S06819.30, Jcr4S00563.90, Jcr4S16088.10, Jcr4S26831.10, Jcr4S09348.20, Jcr4S00031.10, Jcr4S02344.10, Jcr4S00364.70, Jcr4S12554.20, Jcr4S08969.20, Jcr4S01117.20, Jcr4S00913.40, Jcr4S04033.40, Jcr4S00034.70, Jcr4S03850.30, Jcr4S05579.40, Jcr4U29152.10, Jcr4S03205.10,
Jcr4U31184.20, Jcr4S17708.10, Jcr4U31132.10, Jcr4S00351.80, Jcr4S03610.30, Jcr4U35357.10, Jcr4S21404.10, Jcr4S00190.130, Jcr4S01752.100, Jcr4S00602.60, Jcr4S00126.90, Jcr4S03869.20, Jcr4S09137.10, Jcr4S07210.10, Jcr4S08373.10, Jcr4S03036.10, Jcr4S13697.30, Jcr4S16547.10, Jcr4U29926.20, Jcr4S12539.30, Jcr4S14821.10, Jcr4S14679.10, Jcr4S20074.10, Jcr4S04613.10, Jcr4S17358.10,
Jcr4S14739.10, Jcr4S16387.30, Jcr4S00008.440, Jcr4S16826.20, Jcr4S00702.20, Jcr4U33045.10, Jcr4S07331.60, Jcr4S18313.10, Jcr4S00344.20, Jcr4S02194.10, Jcr4S00063.180, Jcr4S02041.30, Jcr4S01280.10, Jcr4S00024.130, Jcr4S02838.50, Jcr4S02321.50, Jcr4S00512.70, Jcr4S26005.10, Jcr4S03116.10, Jcr4S08373.30, Jcr4S07787.10, Jcr4S20783.10, Jcr4S00077.180, Jcr4S04285.10, Jcr4S02521.30,
Jcr4S10919.10, Jcr4S05937.50, Jcr4U36045.20, Jcr4S08352.20, Jcr4S09267.10, Jcr4S03525.10, Jcr4S08082.20, Jcr4S00208.220, Jcr4S05298.10, Jcr4S24909.20, Jcr4S15325.20, Jcr4S09348.10, Jcr4S04971.20, Jcr4S10304.20, Jcr4S10529.10, Jcr4S08504.10, Jcr4S06401.10, Jcr4U38867.10, Jcr4S09548.10, Jcr4S02542.20, Jcr4S11835.10, Jcr4U33513.10, Jcr4U28952.20, Jcr4S00435.80, Jcr4S04479.20,
Jcr4S03751.20, Jcr4S10989.10, Jcr4S18229.10, Jcr4S26995.10, Jcr4S14027.10, Jcr4S00512.40, Jcr4U29831.10, Jcr4S26043.10, Jcr4S02530.20, Jcr4U29427.20, Jcr4S02137.30, Jcr4S09917.10, Jcr4S05974.10, Jcr4S00259.100, Jcr4S04240.30, Jcr4S04734.50, Jcr4S01180.70, Jcr4S09099.10, Jcr4S13209.20, Jcr4S14719.10, Jcr4S05980.10, Jcr4S07793.10, Jcr4S02314.40, Jcr4S07402.10, Jcr4S03576.80,
Jcr4S27925.20, Jcr4S27295.10, Jcr4S00307.90, Jcr4S21876.10, Jcr4S01029.30, Jcr4S00862.40, Jcr4S01003.90, Jcr4S11977.10, Jcr4S04259.20, Jcr4S08176.20, Jcr4S00053.20, Jcr4S15102.30, Jcr4S19926.10, Jcr4S02287.20, Jcr4S05255.10, Jcr4S01359.20, Jcr4U32843.10, Jcr4S19814.20, Jcr4S00098.130, Jcr4S01671.50, Jcr4S01730.50, Jcr4S10516.10, Jcr4S16085.10, Jcr4S26855.10, Jcr4S00941.10,
Jcr4S00686.30, Jcr4S09551.10, Jcr4U29195.20, Jcr4S16138.10, Jcr4S06444.10, Jcr4S09442.60, Jcr4S00560.130, Jcr4S16052.30, Jcr4S20522.20, Jcr4S28458.20, Jcr4S10156.10, Jcr4S01003.80, Jcr4S01796.50, Jcr4S23737.10, Jcr4S15688.10, Jcr4S10678.10, Jcr4S13079.20, Jcr4S00191.60, Jcr4S08604.30, Jcr4S06315.20, Jcr4S01329.30, Jcr4S00474.30, Jcr4S20395.10, Jcr4U36063.10, Jcr4S00256.90,
Jcr4S04296.30, Jcr4S02652.70, Jcr4S02861.40, Jcr4S13806.40, Jcr4U33769.10, Jcr4S04209.20, Jcr4S00240.150, Jcr4S11738.20, Jcr4S00381.60, Jcr4S08284.10, Jcr4S01962.90, Jcr4S09247.30, Jcr4S15415.10, Jcr4S02615.20, Jcr4S08271.20, Jcr4S02081.30, Jcr4S01852.20, Jcr4S02592.10, Jcr4S08220.20, Jcr4S01363.10, Jcr4S06025.30, Jcr4S16560.50, Jcr4S25240.10, Jcr4U29921.30, Jcr4S02566.20,
Jcr4S05104.10, Jcr4S00158.150, Jcr4S00504.170, Jcr4S28423.20, Jcr4S00918.40, Jcr4S02827.10, Jcr4S09689.20, Jcr4S00158.270, Jcr4S01884.70, Jcr4S00418.50, Jcr4S25998.10, Jcr4S02113.30, Jcr4S13113.20, Jcr4S26809.30, Jcr4S20265.10, Jcr4S20583.10, Jcr4S02494.10, Jcr4S03051.60, Jcr4S23642.10, Jcr4S02790.10, Jcr4S00863.40, Jcr4U31479.10, Jcr4S04097.40, Jcr4S00661.100, Jcr4S03949.30,
Jcr4S00686.80, Jcr4S13806.30, Jcr4S28306.10, Jcr4S21388.20, Jcr4S02540.30, Jcr4S00221.40, Jcr4S19412.10, Jcr4S20294.20, Jcr4S00533.10, Jcr4S02869.50, Jcr4S26136.30, Jcr4S04656.20, Jcr4S17767.10, Jcr4S16011.10, Jcr4S02659.10, Jcr4S27130.10, Jcr4S12727.10, Jcr4S02320.60, Jcr4S16333.20, Jcr4S00206.20, Jcr4S24150.10, Jcr4S09599.20, Jcr4S08598.10, Jcr4S03484.10, Jcr4S02777.20,
Jcr4S00664.60, Jcr4S15809.40, Jcr4S00685.50, Jcr4S05147.20, Jcr4S27117.10, Jcr4S07726.60, Jcr4S27794.20, Jcr4S17330.10, Jcr4S00027.130, Jcr4S01512.40, Jcr4S00708.20, Jcr4S01366.20, Jcr4S02923.20, Jcr4S17450.10, Jcr4S03126.10, Jcr4S02235.20, Jcr4S02733.20, Jcr4S00225.90, Jcr4S20583.20, Jcr4S17776.10, Jcr4S08097.20, Jcr4S08550.10, Jcr4S00713.50, Jcr4S28097.10, Jcr4S02779.30,
Jcr4S08238.10, Jcr4S01538.50, Jcr4S00072.20, Jcr4S00275.40, Jcr4S01977.10, Jcr4S03783.30, Jcr4S20095.10, Jcr4S02762.60, Jcr4S06321.40, Jcr4S18529.10, Jcr4S02369.40, Jcr4U32593.10, Jcr4S13352.30, Jcr4S00501.30, Jcr4S04750.50, Jcr4S03534.30, Jcr4S00162.50, Jcr4S26568.20, Jcr4S05602.20, Jcr4S01772.110, Jcr4S06900.10, Jcr4S20685.20, Jcr4S12837.10, Jcr4U30957.10, Jcr4S02346.30,
Jcr4S00948.50, Jcr4S21222.20, Jcr4S06450.20, Jcr4S00720.20, Jcr4S01764.20, Jcr4S05166.20, Jcr4S28162.10, Jcr4S08464.10, Jcr4S06304.40, Jcr4S00708.40, Jcr4S06298.10, Jcr4S20220.20, Jcr4S08880.10, Jcr4S01153.10, Jcr4U34294.10, Jcr4S06784.50, Jcr4S26244.10, Jcr4S00710.10, Jcr4S19776.10, Jcr4S00343.110, Jcr4U29191.10, Jcr4U34414.10, Jcr4S11418.10, Jcr4S02938.30, Jcr4S08037.20,
Jcr4S01797.60, Jcr4S12667.20, Jcr4S05465.10, Jcr4S12506.10, Jcr4S15498.10, Jcr4U29371.10, Jcr4S01019.30, Jcr4S05522.30, Jcr4S00139.60, Jcr4S01641.30, Jcr4S01016.10, Jcr4S11334.10, Jcr4S00135.180, Jcr4S09262.30, Jcr4S08202.10, Jcr4S17628.10, Jcr4S00781.70, Jcr4S28232.10, Jcr4S20810.10, Jcr4S00207.10, Jcr4S14674.20, Jcr4S12876.10, Jcr4S24935.10, Jcr4S02329.60, Jcr4S27328.10,
Jcr4S01538.20, Jcr4U29909.10, Jcr4S00691.40, Jcr4S02089.30, Jcr4S02900.30, Jcr4S05651.20, Jcr4S08790.10, Jcr4S04746.20, Jcr4S00125.90, Jcr4S00189.20, Jcr4S27548.10, Jcr4U29495.10, Jcr4S05388.10, Jcr4S07883.10, Jcr4U37556.10, Jcr4S00591.100, Jcr4U38630.10, Jcr4S11516.30, Jcr4S05033.20, Jcr4S09399.20, Jcr4S01502.30, Jcr4S01766.50, Jcr4S02158.60, Jcr4U31541.10, Jcr4U28989.30,
Jcr4U29086.10, Jcr4S21419.10, Jcr4S03310.10, Jcr4S01682.50, Jcr4S22227.10, Jcr4S00951.50, Jcr4S04332.30, Jcr4S19834.10, Jcr4S04757.20, Jcr4S00542.60, Jcr4S25608.20, Jcr4U39086.10, Jcr4S09658.30, Jcr4S25880.10, Jcr4S00055.50, Jcr4S15651.20, Jcr4S20292.20, Jcr4S24392.10, Jcr4S01654.40, Jcr4S19025.10, Jcr4S04755.10, Jcr4S00297.70, Jcr4S05394.10, Jcr4S17004.10, Jcr4S01502.10,
Jcr4S03444.20, Jcr4U31847.10, Jcr4S01558.10, Jcr4S01317.60, Jcr4S09616.10, Jcr4S01141.40, Jcr4S20337.10, Jcr4S00164.80, Jcr4S02785.30, Jcr4S00535.10, Jcr4S02848.30, Jcr4S13532.30, Jcr4S03063.20, Jcr4S01696.10, Jcr4S11585.10, Jcr4S10913.10, Jcr4S09655.50, Jcr4S10499.10, Jcr4S03288.30, Jcr4S01217.40, Jcr4S03160.20, Jcr4U29710.10, Jcr4S02382.30, Jcr4S00025.100, Jcr4S00936.20,
Jcr4S03818.70, Jcr4S00603.90, Jcr4S09423.20, Jcr4S01232.30, Jcr4S07377.40, Jcr4S00845.160, Jcr4U34999.10, Jcr4S02189.50, Jcr4S21018.10, Jcr4S00369.30, Jcr4S02781.50, Jcr4S01111.20, Jcr4S04920.10, Jcr4S17057.20, Jcr4S06028.10, Jcr4S11478.10, Jcr4S26642.30, Jcr4U31597.10, Jcr4S05622.30, Jcr4S04030.20, Jcr4S00575.50, Jcr4S25416.20, Jcr4S06044.30, Jcr4U31419.10, Jcr4S11602.30,
Jcr4S00601.60, Jcr4S00033.110, Jcr4S06012.10, Jcr4S19865.10, Jcr4S00263.60, Jcr4U31082.40, Jcr4S08043.10, Jcr4S00036.90, Jcr4S16601.40, Jcr4S16256.20, Jcr4S00323.50, Jcr4S01218.40, Jcr4S03175.20, Jcr4S19040.10, Jcr4S25745.10, Jcr4U30739.10, Jcr4S02280.10, Jcr4S00288.70, Jcr4S04259.10, Jcr4S06639.20, Jcr4U29829.20, Jcr4S07702.20, Jcr4S02185.10, Jcr4S02992.40, Jcr4S09158.30,
Jcr4S21296.10, Jcr4S25684.10, Jcr4S03504.40, Jcr4S00030.40, Jcr4S00432.30, Jcr4S12197.10, Jcr4S15863.10, Jcr4S00121.140, Jcr4S01735.10, Jcr4S06869.30, Jcr4S02833.60, Jcr4S02940.20, Jcr4S06437.20, Jcr4U28881.30, Jcr4S05484.10, Jcr4S23583.10, Jcr4S05866.20, Jcr4S22672.10, Jcr4S06868.30, Jcr4S07147.20, Jcr4S26953.10, Jcr4S01133.20, Jcr4S05689.10, Jcr4S01646.20, Jcr4S04787.10,
Jcr4S04506.10, Jcr4S00247.100, Jcr4S02521.40, Jcr4S00218.70, Jcr4S11577.20, Jcr4S02405.50, Jcr4S00220.50, Jcr4S04994.20, Jcr4S19260.20, Jcr4S10656.10, Jcr4S00234.20, Jcr4S12374.10, Jcr4S01176.60, Jcr4S06471.10, Jcr4S00381.20, Jcr4S04507.60, Jcr4S26685.10, Jcr4S11589.10, Jcr4S00353.40, Jcr4S04739.30, Jcr4U34485.10, Jcr4S01392.20, Jcr4U32373.10, Jcr4S13025.10, Jcr4S06839.10,
Jcr4S26396.10, Jcr4S04332.20, Jcr4S11917.20, Jcr4S28419.10, Jcr4U29692.10, Jcr4U30899.10, Jcr4S09717.20, Jcr4S07091.20, Jcr4S01833.30, Jcr4S20804.20, Jcr4U31988.10, Jcr4S02106.40, Jcr4S00795.70, Jcr4S03822.20, Jcr4S00668.20, Jcr4S01273.50, Jcr4S02843.140, Jcr4S03648.20, Jcr4U34588.10, Jcr4S21254.20, Jcr4S01805.40, Jcr4S00889.80, Jcr4S15619.10, Jcr4S00215.50, Jcr4S01563.30,
Jcr4S01932.30, Jcr4S03986.40, Jcr4S00996.10, Jcr4S01704.20, Jcr4S28474.10, Jcr4S05524.10, Jcr4S01879.50, Jcr4S11591.30, Jcr4S04160.50, Jcr4S00385.130, Jcr4S00452.40, Jcr4S07023.40, Jcr4S16731.20, Jcr4S02026.30, Jcr4S07425.20, Jcr4S00880.20, Jcr4S21476.10, Jcr4S00256.60, Jcr4S06308.50, Jcr4S21263.10, Jcr4S01059.40, Jcr4S00424.90, Jcr4S06019.10, Jcr4U34407.20, Jcr4S00743.10,
Jcr4S10674.40, Jcr4S00199.110, Jcr4S04369.10, Jcr4S16270.10, Jcr4S04031.10, Jcr4S12318.10, Jcr4U32380.10, Jcr4S01832.10, Jcr4S05357.10, Jcr4S00108.50, Jcr4S11149.20, Jcr4S20400.20, Jcr4U33693.10, Jcr4S09058.10, Jcr4S02234.90, Jcr4S15360.10, Jcr4S00232.120, Jcr4S03744.20, Jcr4S05098.10, Jcr4S02981.20, Jcr4U29105.20, Jcr4S08472.20, Jcr4U33613.10, Jcr4S17340.10, Jcr4S27563.20,
Jcr4S00798.70, Jcr4S02053.20, Jcr4U34361.10, Jcr4U32623.10, Jcr4U36467.10, Jcr4S24671.10, Jcr4S01987.30, Jcr4S01426.60, Jcr4S01270.90, Jcr4S20424.10, Jcr4S10829.10, Jcr4S00008.420, Jcr4S05036.40, Jcr4S02137.40, Jcr4S02866.50, Jcr4S00304.20, Jcr4S12235.10, Jcr4S00013.80, Jcr4S00017.190, Jcr4S00003.230, Jcr4S00464.70, Jcr4S05522.60, Jcr4S17173.10, Jcr4S00326.80, Jcr4S00037.100,
Jcr4S05548.10, Jcr4S02866.40, Jcr4S03822.40, Jcr4U30756.10, Jcr4S02069.20, Jcr4S20530.20, Jcr4S20042.10, Jcr4S00909.100, Jcr4S10981.30, Jcr4S03674.20, Jcr4S02719.30, Jcr4S00969.30, Jcr4S00805.10, Jcr4U39001.10, Jcr4S01483.20, Jcr4S28341.40, Jcr4S02463.80, Jcr4S03475.20, Jcr4S13591.10, Jcr4S12747.10, Jcr4S09391.10, Jcr4S00982.90, Jcr4S02000.30, Jcr4S14146.20, Jcr4S11311.10,
Jcr4S12769.10, Jcr4S23104.20, Jcr4S13811.20, Jcr4S03320.10, Jcr4S15947.10, Jcr4S12978.20, Jcr4S00025.90, Jcr4S10886.20, Jcr4S21060.10, Jcr4S02999.40, Jcr4U29121.10, Jcr4S16615.60, Jcr4S00194.20, Jcr4S01379.60, Jcr4S02352.30, Jcr4S17014.20, Jcr4S14702.10, Jcr4S03163.10, Jcr4S04257.30, Jcr4U30655.20, Jcr4S15774.30, Jcr4S00307.30, Jcr4S08552.20, Jcr4S00709.30, Jcr4S26163.20,
Jcr4U31082.30, Jcr4U32044.10, Jcr4S13688.30, Jcr4S22249.10, Jcr4S06045.50, Jcr4S22106.10, Jcr4S09408.20, Jcr4S25608.10, Jcr4S02433.50, Jcr4S00072.50, Jcr4S15928.10, Jcr4S25669.20, Jcr4U29350.10, Jcr4S01615.40, Jcr4S05372.20, Jcr4S09420.10, Jcr4S02312.80, Jcr4S00042.30, Jcr4S00036.180, Jcr4S00074.80, Jcr4S04973.20, Jcr4S16408.10, Jcr4S02066.10, Jcr4S04553.30, Jcr4S18162.10,
Jcr4S03065.30, Jcr4S08997.40, Jcr4S26844.10, Jcr4S04126.10, Jcr4S02840.10, Jcr4S27020.10, Jcr4S12011.10, Jcr4S26944.20, Jcr4S00082.20, Jcr4S01554.80, Jcr4S04389.60, Jcr4S05779.10, Jcr4U32642.10, Jcr4S20370.10, Jcr4S03900.30, Jcr4S16087.10, Jcr4S00297.90, Jcr4S01208.20, Jcr4S25463.10, Jcr4S00542.100, Jcr4S03539.30, Jcr4S06094.20, Jcr4S06822.10, Jcr4S16313.10, Jcr4U32164.20,
Jcr4S01027.10, Jcr4S01232.100, Jcr4S13029.30, Jcr4S00378.30, Jcr4S01395.10, Jcr4S03295.10, Jcr4S03522.20, Jcr4S05657.30, Jcr4S07589.20, Jcr4S00170.200, Jcr4S13767.30, Jcr4S03748.90, Jcr4S07524.30, Jcr4S01866.100, Jcr4S01181.50, Jcr4S11630.10, Jcr4S11361.20, Jcr4S00153.70, Jcr4S00770.80, Jcr4S09613.30, Jcr4S01281.70, Jcr4S04213.20, Jcr4S19207.10, Jcr4S08875.10, Jcr4S00167.40,
Jcr4S03653.30, Jcr4S08370.10, Jcr4U29080.10, Jcr4S21269.20, Jcr4S08193.10, Jcr4S20015.20, Jcr4S00173.70, Jcr4S28238.10, Jcr4S00575.20, Jcr4S02750.30, Jcr4S20840.10, Jcr4S03819.20, Jcr4S05353.20, Jcr4S10926.30, Jcr4U32850.10, Jcr4S03396.20, Jcr4S01139.40, Jcr4S04386.10, Jcr4S10362.10, Jcr4S20310.10, Jcr4U34143.20, Jcr4S11697.10, Jcr4S04617.30, Jcr4S11340.10, Jcr4S12644.10,
Jcr4S11014.30, Jcr4S00083.10, Jcr4S19961.10, Jcr4S17038.10, Jcr4S08013.20, Jcr4S27482.10, Jcr4S00112.70, Jcr4S06804.10, Jcr4S06987.40, Jcr4S01255.20, Jcr4U33553.10, Jcr4U29370.10, Jcr4S25776.20, Jcr4U29517.10, Jcr4S00285.10, Jcr4S04615.10, Jcr4S01274.70, Jcr4S16731.10, Jcr4S11366.10, Jcr4S26888.20, Jcr4S24868.10, Jcr4S03363.50, Jcr4S00505.10, Jcr4S01038.60, Jcr4S00161.110,
Jcr4S00031.100, Jcr4S01237.100, Jcr4S18020.10, Jcr4S00037.50, Jcr4S25694.30, Jcr4S11684.10, Jcr4U34176.10, Jcr4S14805.10, Jcr4S07630.10, Jcr4S01770.30, Jcr4S04733.30, Jcr4S07998.10, Jcr4S00328.160, Jcr4S16660.30, Jcr4S00002.320, Jcr4S00067.140, Jcr4S16358.10, Jcr4S03681.40, Jcr4S26892.20, Jcr4S28564.30, Jcr4S05595.10, Jcr4S02002.20, Jcr4S26082.20, Jcr4S09914.20, Jcr4S03394.10
